Pyruvate oxidation in Zoogloeaceae bacteirum Par-f-2

Genome GCA_003054515.1 (Betaproteobacteria); 3 of 10 orthologous groups present.

- AceF, Pyruvate/2-oxoglutarate dehydrogenase complex, dihydrolipoamide acyltransferase (E2) component (COG0508; EC 2.3.1.12): C3497_07055 (AVZ79215.1, 396 aa), C3497_11675 (AVZ80793.1, 431 aa), C3497_11680 (AVZ80021.1, 595 aa)
  N(6)-[(R)-dihydrolipoyl]-L-lysyl-[protein] + acetyl-CoA = N(6)-[(R)-S(8)-acetyldihydrolipoyl]-L-lysyl-[protein] + CoA
- PorG, Pyruvate:ferredoxin oxidoreductase or related 2-oxoacid:ferredoxin oxidoreductase, gamma subunit (COG1014; EC 1.2.7.1): C3497_01760 (AVZ78331.1, 1186 aa), C3497_03060 (AVZ80620.1, 1205 aa), C3497_03090 (AVZ78554.1, 1193 aa), C3497_11640 (AVZ80015.1, 209 aa)
  2 oxidized [2Fe-2S]-[ferredoxin] + pyruvate + CoA = 2 reduced [2Fe-2S]-[ferredoxin] + acetyl-CoA + CO2 + H(+)
- AceE, Pyruvate dehydrogenase complex, dehydrogenase (E1) component (COG2609; EC 1.2.4.1): C3497_11670 (AVZ80020.1, 893 aa)
  N(6)-[(R)-lipoyl]-L-lysyl-[protein] + pyruvate + H(+) = N(6)-[(R)-S(8)-acetyldihydrolipoyl]-L-lysyl-[protein] + CO2
Not found in this genome: AcoB (COG0022), PorA (COG0674), PorB (COG1013), AcoA (COG1071), PorD (COG1144), PflD (COG1882), PDC1 (COG3961)
